One subsystem of AGORA2 Fusobacterium nucleatum 13 3C, a genome-scale metabolic model of Fusobacterium nucleatum 13 3C, version 2.01: 9 reactions and 6 genes.

1. 3,4-Dihydroxy-2-butanone-4-phosphate synthase, EC 4.1.99.12
   D-ribulose 5-phosphate(2-) -> 3,4-dihydroxy-2-butanone 4-phosphate + Formate + proton  (cytosol)
   Genes: HMPREF2085_RS11465

2. riboflavin synthase, EC 2.5.1.9
   4-(1-D-Ribitylamino)-5-aminouracil + 3,4-dihydroxy-2-butanone 4-phosphate -> 6,7-Dimethyl-8-(1-D-ribityl)lumazine + 2 Water + hydrogenphosphate  (cytosol)
   Genes: HMPREF2085_RS11450

3. riboflavin synthase, EC 2.5.1.9
   2 6,7-Dimethyl-8-(1-D-ribityl)lumazine -> 4-(1-D-Ribitylamino)-5-aminouracil + Riboflavin  (cytosol)
   Genes: HMPREF2085_RS11460

4. Riboflavin Kinase, EC 2.7.1.26
   ATP + Riboflavin -> ADP + FMN + proton  (cytosol)
   Genes: HMPREF2085_RS08680

5. FMN Adenylyltransferase, EC 2.7.7.2
   ATP + FMN + proton -> Flavin adenine dinucleotide oxidized + Diphosphate  (cytosol)
   Genes: HMPREF2085_RS08680

6. GTP cyclohydrolase II, EC 3.5.4.25
   GTP + 3 Water -> 2,5-Diamino-6-hydroxy-4-(5-phosphoribosylamino)-pyrimidine + Formate + 2 proton + Diphosphate  (cytosol)
   Genes: HMPREF2085_RS11465

7. diaminohydroxyphosphoribosylaminopyrimidine deaminase, EC 3.5.4.26
   2,5-Diamino-6-hydroxy-4-(5-phosphoribosylamino)-pyrimidine + Water + proton -> 5-Amino-6-(5-phosphoribosylamino)uracil + Ammonium  (cytosol)
   Genes: HMPREF2085_RS11455

8. 5-amino-6-(5-phosphoribosylamino)uracil reductase, EC 1.1.1.193
   5-Amino-6-(5-phosphoribosylamino)uracil + proton + Nicotinamide adenine dinucleotide phosphate - reduced -> 5-Amino-6-(5-phosphoribitylamino)uracil + Nicotinamide adenine dinucleotide phosphate  (cytosol)
   Genes: HMPREF2085_RS11455

9. GTP diphosphokinase, EC 2.7.6.5
   ATP + GTP -> AMP + Guanosine 3-diphosphate 5-triphosphate + proton  (cytosol)
   Genes: HMPREF2085_RS11365

Genes: HMPREF2085_RS11455, HMPREF2085_RS11465, HMPREF2085_RS08680, HMPREF2085_RS11365, HMPREF2085_RS11450, HMPREF2085_RS11460

Subsystem: Vitamin B2 metabolism